Organism: Thermosipho atlanticus DSM 15807. Proteins placed by automatic annotation (unreviewed entries).

Sub-pathway: 7,8-dihydroneopterin triphosphate from GTP
Step 1 of 1: GTP cyclohydrolase I (EC 3.5.4.16). Genes: folE2 (SAMN02745199_0038, A0A1M5QNV7)
  GTP + H2O = 7,8-dihydroneopterin 3'-triphosphate + formate + H(+) [RHEA:17473]

Pathway: 7,8-dihydroneopterin triphosphate biosynthesis (cofactor biosynthesis) in Thermosipho atlanticus DSM 15807.
